One subsystem of AGORA2 Coprobacillus sp 29 1, a genome-scale metabolic model of Coprobacillus sp 29 1, version 2.01: 5 reactions and 4 genes.

1. O-Phospho-4-hydroxy-L-threonine:2-oxoglutarate aminotransferase, EC 2.6.1.52
   L-glutamate + 2-Oxo-3-hydroxy-4-phosphobutanoate <=> 2-Oxoglutarate + O-Phospho-4-hydroxy-L-threonine  (cytosol)
   Genes: 469596.3.1811.peg
   MetaNetX MNXR32039

2. 4-Hydroxy-L-threonine synthase, EC 4.2.3.1
   Water + O-Phospho-4-hydroxy-L-threonine => 4-Hydroxy-L-threonine + hydrogenphosphate  (cytosol)
   Genes: 469596.3.peg.52
   MetaNetX MNXR239

3. Pyridoxamine Kinase, EC 2.7.1.35
   ATP + Pyridoxamine => ADP + proton + Pyridoxamine 5-phosphate  (cytosol)
   Genes: 469596.3.peg.1221
   Rhea 25107; KEGG R02493; MetaNetX MNXR103357

4. Pyridoxal Kinase, EC 2.7.1.35
   ATP + Pyridoxal => ADP + proton + Pyridoxal 5-phosphate  (cytosol)
   Genes: 469596.3.1221_11.peg
   Rhea 10227; KEGG R00174; MetaNetX MNXR103361

5. Pyridoxine Kinase, EC 2.7.1.35
   ATP + Pyridoxine => ADP + proton + Pyridoxine 5-phosphate  (cytosol)
   Genes: 469596.3.peg.1221
   Rhea 25111; KEGG R01909; MetaNetX MNXR103362

Genes: 469596.3.peg.52, 469596.3.1811.peg, 469596.3.peg.1221, 469596.3.1221_11.peg

Subsystem: Vitamin B6 metabolism